L-tryptophan biosynthesis in Chiloscyllium punctatum

Class: Amino-acid biosynthesis. Proteins placed by automatic annotation (unreviewed entries).

Sub-pathway: L-tryptophan from chorismate
Step 4 of 5: indole-3-glycerol-phosphate synthase (EC 4.1.1.48). Genes: chiPu_0033347 (A0A401U2Z7)
  1-(2-carboxyphenylamino)-1-deoxy-D-ribulose 5-phosphate + H(+) = (1S,2R)-1-C-(indol-3-yl)glycerol 3-phosphate + CO2 + H2O [RHEA:23476]
Step 5 of 5: tryptophan synthase (EC 4.2.1.20). Genes: chiPu_0027777 (A0A401TMK1)
  (1S,2R)-1-C-(indol-3-yl)glycerol 3-phosphate + L-serine = D-glyceraldehyde 3-phosphate + L-tryptophan + H2O [RHEA:10532]
